3-phenylpropanoate degradation in Mycolicibacterium grossiae

Class: Aromatic compound metabolism. Proteins placed by automatic annotation (unreviewed entries).

Member: 3-carboxyethylcatechol 2,3-dioxygenase (EC 1.13.11.16). Genes: mhpB (BEL07_04165, A0A1E8Q8U6)
  (2E)-3-(2,3-dihydroxyphenyl)prop-2-enoate + O2 = (2Z,4E,7E)-2-hydroxy-6-oxonona-2,4,7-trienedioate + H(+) [RHEA:25054]
  3-(2,3-dihydroxyphenyl)propanoate + O2 = (2Z,4E)-2-hydroxy-6-oxonona-2,4-dienedioate + H(+) [RHEA:23840]
